L-lysine biosynthesis via DAP pathway in Litoreibacter roseus

Class: Amino-acid biosynthesis. Proteins placed by automatic annotation (unreviewed entries).

Sub-pathway: (S)-tetrahydrodipicolinate from L-aspartate
Step 1 of 4: aspartate kinase (EC 2.7.2.4). Genes: KIN_23900 (A0A6N6JGF8)
  L-aspartate + ATP = 4-phospho-L-aspartate + ADP [RHEA:23776]
Step 2 of 4: aspartate-semialdehyde dehydrogenase (EC 1.2.1.11). Genes: asd (KIN_17780, A0A6N6JEZ8)
  L-aspartate 4-semialdehyde + phosphate + NADP(+) = 4-phospho-L-aspartate + NADPH + H(+) [RHEA:24284]
Step 3 of 4: 4-hydroxy-tetrahydrodipicolinate synthase (EC 4.3.3.7). Genes: dapA (KIN_20600, A0A6N6JFI8)
  L-aspartate 4-semialdehyde + pyruvate = (2S,4S)-4-hydroxy-2,3,4,5-tetrahydrodipicolinate + H2O + H(+) [RHEA:34171]
Step 4 of 4: 4-hydroxy-tetrahydrodipicolinate reductase (EC 1.17.1.8). Genes: dapB (KIN_33810, A0A6N6JK36)
  (S)-2,3,4,5-tetrahydrodipicolinate + NAD(+) + H2O = (2S,4S)-4-hydroxy-2,3,4,5-tetrahydrodipicolinate + NADH + H(+) [RHEA:35323]
  (S)-2,3,4,5-tetrahydrodipicolinate + NADP(+) + H2O = (2S,4S)-4-hydroxy-2,3,4,5-tetrahydrodipicolinate + NADPH + H(+) [RHEA:35331]

Sub-pathway: LL-2,6-diaminopimelate from (S)-tetrahydrodipicolinate (succinylase route)
Step 1 of 3: 2,3,4,5-tetrahydropyridine-2,6-dicarboxylate N-succinyltransferase (EC 2.3.1.117). Genes: dapD (KIN_18190, A0A6N6JF19)
  (S)-2,3,4,5-tetrahydrodipicolinate + succinyl-CoA + H2O = (S)-2-succinylamino-6-oxoheptanedioate + CoA [RHEA:17325]
Step 3 of 3: succinyl-diaminopimelate desuccinylase (EC 3.5.1.18). Genes: dapE (KIN_18220, A0A6N6JHI2)
  N-succinyl-(2S,6S)-2,6-diaminopimelate + H2O = (2S,6S)-2,6-diaminopimelate + succinate [RHEA:22608]

Sub-pathway: DL-2,6-diaminopimelate from LL-2,6-diaminopimelate
Step 1 of 1: diaminopimelate epimerase (EC 5.1.1.7). Genes: dapF (KIN_14140, A0A6N6JEW6)
  (2S,6S)-2,6-diaminopimelate = meso-2,6-diaminopimelate [RHEA:15393]

Sub-pathway: L-lysine from DL-2,6-diaminopimelate
Step 1 of 1: diaminopimelate decarboxylase (EC 4.1.1.20). Genes: lysA (KIN_34520, A0A6N6JM74)
  meso-2,6-diaminopimelate + H(+) = L-lysine + CO2 [RHEA:15101]
